MapMan bin: Protein modification > phosphorylation > CMGC protein kinase superfamily > protein kinase (DYRK)
Species: Citrus clementina
Database: MapMan bin assignment (PLAZA 5.0)
Identifier: 18.4.3.3
Parent bin: Protein modification > phosphorylation > CMGC protein kinase superfamily

Genes assigned to this bin (4):
LOC18043528 LOC18044590 LOC18045103 LOC18050215
